Organism: Lotus japonicus
Source: MapMan bin assignment (MapMan store resource 543)

Scaffold nucleoporin (2):
lotjagi5g1v0084300_lc lotjagi3g1v0296200_lc

Scaffold nucleoporin (1):
lotjagi2g1v0421100

Scaffold nucleoporin (1):
lotjagi3g1v0411500

Scaffold nucleoporin (1):
lotjagi1g1v0009600

Scaffold nucleoporin (1):
lotjagi1g1v0006600

Scaffold nucleoporin (2):
lotjagi1g1v0175100 lotjagi5g1v0090400_lc

Scaffold nucleoporin (1):
lotjagi4g1v0291200

Scaffold nucleoporin (1):
lotjagi2g1v0440600

Scaffold nucleoporin (1):
lotjagi1g1v0656200

Scaffold nucleoporin (3):
lotjagi2g1v0285300, lotjagi3g1v0351500, lotjagi6g1v0354700

MapMan bin: Protein translocation > nucleus > nuclear pore complex (NPC) > outer ring
Identifier: 23.5.1.1
Parent bin: Protein translocation > nucleus > nuclear pore complex (NPC)
Child terms with annotated genes: Protein translocation > nucleus > nuclear pore complex (NPC) > outer ring > scaffold nucleoporin (NUP160) (2); Protein translocation > nucleus > nuclear pore complex (NPC) > outer ring > scaffold nucleoporin (ELYS) (1); Protein translocation > nucleus > nuclear pore complex (NPC) > outer ring > scaffold nucleoporin (NUP107) (1); Protein translocation > nucleus > nuclear pore complex (NPC) > outer ring > scaffold nucleoporin (NUP133) (1); Protein translocation > nucleus > nuclear pore complex (NPC) > outer ring > scaffold nucleoporin (NUP96/MOS3) (1); Protein translocation > nucleus > nuclear pore complex (NPC) > outer ring > scaffold nucleoporin (NUP75/85) (2); Protein translocation > nucleus > nuclear pore complex (NPC) > outer ring > scaffold nucleoporin (NUP43) (1); Protein translocation > nucleus > nuclear pore complex (NPC) > outer ring > scaffold nucleoporin (SEH1) (1); Protein translocation > nucleus > nuclear pore complex (NPC) > outer ring > scaffold nucleoporin (ALADIN) (1); Protein translocation > nucleus > nuclear pore complex (NPC) > outer ring > scaffold nucleoporin (RAE1) (3)
